Carbohydrate-active enzymes of one genome, by CAZy family (locus or protein name [GenBank protein]).
Glycoside Hydrolases (GH) in 18 proteins; GlycosylTransferases (GT) in 13 proteins; Carbohydrate-Binding Modules (CBM) in 7 proteins

GH13
  HXT48_00765 [XQS76204.1]
  HXT48_00570 [XQS76171.1]
  HXT48_00675 [XQS76189.1]
  HXT48_04035 [XQS76778.1]
  HXT48_00655 [XQS76185.1]
GH13+CBM25+CBM41+CBM41+CBM48+GH13
  HXT48_04030 (PulA) [XQS77328.1]
GH25
  HXT48_02160 [XQS76442.1]
  HXT48_04750 [XQS76890.1]
  HXT48_01265 [XQS77297.1]
GH31
  HXT48_00795 [XQS77290.1]
GH38
  HXT48_01945 [XQS76403.1]
GH77
  HXT48_06175 (MalQ) [XQS77366.1]
  HXT48_00740 (MalQ) [XQS76200.1]
GHnc
  HXT48_05675 [XQS77041.1]
  HXT48_04885 [XQS76914.1]
GT2
  HXT48_03060 [XQS76605.1]
  HXT48_01320 [XQS76298.1]
  HXT48_01275 [XQS76289.1]
  HXT48_01520 [XQS77303.1]
GT4
  HXT48_05465 [XQS77357.1]
  HXT48_01315 [XQS76297.1]
GT28
  HXT48_01695 [XQS76358.1]
GT35
  HXT48_00370 [XQS76136.1]
GT51
  HXT48_05910 [XQS77083.1]
  HXT48_00845 [XQS76217.1]
GT119
  HXT48_00320 [XQS76126.1]
  HXT48_01690 [XQS76357.1]
GTnc
  HXT48_04135 [XQS76795.1]
CBM48+GH13
  HXT48_03985 (GlgX) [XQS76769.1]
  HXT48_04100 (GlgB) [XQS76788.1]
  HXT48_00745 (PulA) [XQS76201.1]
CBM50
  HXT48_04220 [XQS76808.1]

Together, these records describe Gardnerella sp. KA00127.